L-homocysteine biosynthesis in Dictyobacter vulcani

Class: Amino-acid biosynthesis. Proteins placed by automatic annotation (unreviewed entries).

Sub-pathway: L-homocysteine from S-adenosyl-L-homocysteine
Step 1 of 1: adenosylhomocysteinase (EC 3.13.2.1). Genes: ahcY (KDW_34770, A0A5J4KN74)
  S-adenosyl-L-homocysteine + H2O = L-homocysteine + adenosine [RHEA:21708]
